Molybdopterin biosynthesis in Renibacterium salmoninarum ATCC 33209

Genome GCF_000018885.1 (Actinomycetota); 8 of 12 orthologous groups present.

- ModA, ABC-type molybdate transport system, periplasmic component (COG0725): RSAL33209_RS02875 (WP_012244125.1, 276 aa)
- ModB, ABC-type molybdate transport system, permease component (COG4149): RSAL33209_RS02880 (WP_012244126.1, 272 aa)
- MoaA, GTP 3',8-cyclase MoaA (COG2896; EC 4.1.99.22): RSAL33209_RS02870 (WP_012244124.1, 360 aa)
- MoaC, Molybdenum cofactor biosynthesis enzyme MoaC (COG0315; EC 4.6.1.17): RSAL33209_RS02945 (WP_012244140.1, 178 aa)
- MoaE, Molybdopterin synthase catalytic subunit MoaE (COG0314; EC 2.8.1.12): RSAL33209_RS02955 (WP_012244142.1, 154 aa)
- ThiF, Molybdopterin biosynthesis adenylyltransferase (COG0476; EC 2.7.7.80): RSAL33209_RS05255 (WP_012244639.1, 371 aa)
- MoeA, Molybdopterin Mo-transferase (COG0303; EC 2.10.1.1): RSAL33209_RS02120 (WP_012243960.1, 395 aa), RSAL33209_RS02940 (WP_012244139.1, 399 aa)
- MoaB, Molybdopterin adenylyltransferase MoaB/MogA (COG0521; EC 2.7.7.75): RSAL33209_RS02950 (WP_012244141.1, 169 aa)
Not found in this genome: ModC (COG4148), MoaD (COG1977), MobA (COG0746), MobB (COG1763)
